MapMan bin: Protein translocation > mitochondrion > inner mitochondrion membrane TIM22 insertion system > component Tim22
Species: Ananas comosus
Database: MapMan bin assignment (PLAZA 5.0)
Identifier: 23.2.4.1
Parent bin: Protein translocation > mitochondrion > inner mitochondrion membrane TIM22 insertion system

Genes assigned to this bin (1):
- LOC109720471 (mitochondrial import inner membrane translocase subunit TIM22-4)
